Nucleotide excision repair - Salinicola sp. JS01
KEGG pathway sajs03420
Organism: Salinicola sp. JS01 (Prokaryotes > Bacteria > other Gammaproteobacteria > Salinicola)
The steps and any description are KEGG's general ones. This genome's genes are matched to them by orthology.
Class: Genetic Information Processing > Replication and repair

Genes:
  polA (QO259_01395): DNA polymerase I [K02335; EC 2.7.7.7]
  QO259_07560: ATP-dependent helicase [K03657; EC 5.6.2.4]
  QO259_17540: hypothetical protein [K03657; EC 5.6.2.4]
  uvrD (QO259_18360): DNA helicase II [K03657; EC 5.6.2.4]
  uvrA (QO259_00260): excinuclease ABC subunit A [K03701]
  uvrB (QO259_08225): excinuclease ABC subunit B [K03702]
  uvrC (QO259_05270): excinuclease ABC subunit C [K03703]
  mfd (QO259_07345): transcription-repair coupling factor [K03723; EC 5.6.2.4]
  QO259_06940: ATP-dependent DNA helicase [K10844; EC 5.6.2.3]
